AMP biosynthesis via salvage pathway in Zizania palustris

Class: Purine metabolism. Proteins placed by automatic annotation (unreviewed entries).

Sub-pathway: AMP from adenosine
Step 1 of 1: adenosine kinase (EC 2.7.1.20). Genes: GUJ93_ZPchr0002g24563 (A0A8J5SC89)
  adenosine + ATP = AMP + ADP + H(+) [RHEA:20824]
